# Ubiquinone and other terpenoid-quinone biosynthesis - Suncus etruscus (white-toothed pygmy shrew)
KEGG pathway setr00130
Organism: Suncus etruscus (white-toothed pygmy shrew) (Eukaryotes > Animals > Mammals > Eulipotyphla)
The steps and any description are KEGG's general ones. This genome's genes are matched to them by orthology.
Class: Metabolism > Metabolism of cofactors and vitamins

Ubiquinone (UQ), also called coenzyme Q, and plastoquinone (PQ) are electron carriers in oxidative phosphorylation and photosynthesis, respectively. The quinoid nucleus of ubiquinone is derived from the shikimate pathway; 4-hydroxybenzoate is directly formed from chorismate in bacteria, while it can be formed from either chorismate or tyrosine in yeast. The following biosynthesis of terpenoid moiety involves reactions of prenylation, decarboxylation, and three hydroxylations alternating with three methylations. The order of these reactions are somewhat different between bacteria and yeast. Phylloquinone (vitamin K1), menaquinone (vitamin K2), and tocopherol (vitamin E) are fat-soluble vitamins. Phylloquinone is a compound present in all photosynthetic plants serving as a cofactor for photosystem I-mediated electron transport. Menaquinone is an obligatory component of the electron-transfer pathway in bacteria.

Ubiquinone biosynthesis, eukaryotes, 4-hydroxybenzoate + polyprenyl-PP => ubiquinone (module M00128, complete in this genome):
(1) 4-Hydroxybenzoate + all-trans-Polyprenyl diphosphate => 4-Hydroxy-3-polyprenylbenzoate. all-trans-Polyprenyl diphosphate + 4-Hydroxybenzoate <=> 4-Hydroxy-3-polyprenylbenzoate + Diphosphate (R05000, EC 2.5.1.39). Catalysed by 4-hydroxybenzoate polyprenyltransferase: COQ2 (126032619).
(2) 4-Hydroxy-3-polyprenylbenzoate => 3,4-Dihydroxy-5-polyprenylbenzoate. 4-Hydroxy-3-polyprenylbenzoate + 2 Reduced [2Fe-2S] ferredoxin + Oxygen + 2 H+ <=> 3,4-Dihydroxy-5-polyprenylbenzoate + 2 Oxidized [2Fe-2S] ferredoxin + H2O (R08770, EC 1.14.15.45). Catalysed by 4-hydroxy-3-polyprenylbenzoate 5-hydroxylase / 2-methoxy-6-polyprenylphenol 4-hydroxylase: COQ6 (126004026).
(3) 3,4-Dihydroxy-5-polyprenylbenzoate => 3-Methoxy-4-hydroxy-5-polyprenylbenzoate. 3,4-Dihydroxy-5-polyprenylbenzoate + S-Adenosyl-L-methionine <=> 3-Methoxy-4-hydroxy-5-polyprenylbenzoate + S-Adenosyl-L-homocysteine (R08771, EC 2.1.1.114). Catalysed by polyprenyldihydroxybenzoate methyltransferase / 3-demethylubiquinol 3-O-methyltransferase: COQ3 (126006006).
(4) 3-Methoxy-4-hydroxy-5-polyprenylbenzoate => 2-Polyprenyl-6-methoxyphenol. 3-Methoxy-4-hydroxy-5-polyprenylbenzoate <=> 2-Polyprenyl-6-methoxyphenol + CO2 (R08772, EC 4.1.1.130). Catalysed by 4-hydroxy-3-methoxy-5-polyprenylbenzoate decarboxylase: COQ4 (126009416).
(5) 2-Polyprenyl-6-methoxyphenol => 2-Methoxy-6-all-trans-polyprenyl-1,4-benzoquinol. 2-Polyprenyl-6-methoxyphenol + 2 Reduced [2Fe-2S] ferredoxin + Oxygen + 2 H+ <=> 2-Methoxy-6-all-trans-polyprenyl-1,4-benzoquinol + 2 Oxidized [2Fe-2S] ferredoxin + H2O (R13426, EC 1.14.15.46). Catalysed by 4-hydroxy-3-polyprenylbenzoate 5-hydroxylase / 2-methoxy-6-polyprenylphenol 4-hydroxylase: COQ6.
(6) 2-Methoxy-6-all-trans-polyprenyl-1,4-benzoquinol => 5-Methoxy-2-methyl-3-(all-trans-polyprenyl)benzene-1,4-diol. S-Adenosyl-L-methionine + 2-Methoxy-6-all-trans-polyprenyl-1,4-benzoquinol <=> S-Adenosyl-L-homocysteine + 5-Methoxy-2-methyl-3-(all-trans-polyprenyl)benzene-1,4-diol (R09737, EC 2.1.1.201). Catalysed by 2-methoxy-6-polyprenyl-1,4-benzoquinol methylase: COQ5 (126001019).
(7) 5-Methoxy-2-methyl-3-(all-trans-polyprenyl)benzene-1,4-diol <=> 2-Polyprenyl-3-methyl-6-methoxy-1,4-benzoquinone. Reaction R13456. No gene is listed for this step.
(8) 2-Polyprenyl-3-methyl-6-methoxy-1,4-benzoquinone => 2-Polyprenyl-3-methyl-5-hydroxy-6-methoxy-1,4-benzoquinone. 2-Polyprenyl-3-methyl-6-methoxy-1,4-benzoquinone + NADH + Oxygen <=> 2-Polyprenyl-3-methyl-5-hydroxy-6-methoxy-1,4-benzoquinone + NAD+ + H2O (R13408, EC 1.14.13.253). Catalysed by 3-demethoxyubiquinone 3-hydroxylase (NADH): COQ7 (126030943).
(9) 2-Polyprenyl-3-methyl-5-hydroxy-6-methoxy-1,4-benzoquinone <=> Ubiquinone. 2-Polyprenyl-3-methyl-5-hydroxy-6-methoxy-1,4-benzoquinone + S-Adenosyl-L-methionine <=> Ubiquinone + S-Adenosyl-L-homocysteine (R08781, EC 2.1.1.64). Catalysed by polyprenyldihydroxybenzoate methyltransferase / 3-demethylubiquinol 3-O-methyltransferase: COQ3.

Further reactions:
- 5-Methoxy-2-methyl-3-(all-trans-polyprenyl)benzene-1,4-diol => 3-Demethylubiquinol. 5-Methoxy-2-methyl-3-(all-trans-polyprenyl)benzene-1,4-diol + Reduced acceptor + Oxygen <=> 3-Demethylubiquinol + Acceptor + H2O (R12067, EC 1.14.99.60). Catalysed by 3-demethoxyubiquinol 3-hydroxylase: COQ7.
- Phylloquinol => Vitamin K1 epoxide. Gla protein + Vitamin K1 epoxide + H2O <=> Gla protein precursor + Phylloquinol + CO2 + Oxygen (R05144, EC 4.1.1.90). Catalysed by vitamin K-dependent gamma-carboxylase: GGCX (126024482).
- Vitamin K1 epoxide => Phylloquinone. Phylloquinone + Oxidized dithiothreitol + H2O <=> Vitamin K1 epoxide + Dithiothreitol (R03511, EC 1.17.4.4). Catalysed by vitamin-K-epoxide reductase (warfarin-sensitive): VKORC1 (126030963), VKORC1L1 (126031275).
- Phylloquinone => Phylloquinol. Phylloquinone + NADH + H+ <=> Phylloquinol + NAD+ (R03816, EC 1.6.5.2). Catalysed by NAD(P)H dehydrogenase (quinone): NQO1 (126027429).
- Links 2-Polyprenyl-3-methyl-6-methoxy-1,4-benzoquinone and 2-Polyprenyl-3-methyl-5-hydroxy-6-methoxy-1,4-benzoquinone. 2-Polyprenyl-3-methyl-6-methoxy-1,4-benzoquinone + Reduced acceptor + Oxygen <=> 2-Polyprenyl-3-methyl-5-hydroxy-6-methoxy-1,4-benzoquinone + Acceptor + H2O (R08775, EC 1.14.13.-). Catalysed by 3-demethoxyubiquinol 3-hydroxylase: COQ7.
- Menaquinol => 2,3-Epoxymenaquinone. 2,3-Epoxymenaquinone + Gla protein + H2O <=> Menaquinol + Gla protein precursor + CO2 + Oxygen (R09991, EC 4.1.1.90). Catalysed by vitamin K-dependent gamma-carboxylase: GGCX.
- 2,3-Epoxymenaquinone => Menaquinone. 2,3-Epoxymenaquinone + Dithiothreitol <=> Menaquinone + Oxidized dithiothreitol + H2O (R09992, EC 1.17.4.4). Catalysed by vitamin-K-epoxide reductase (warfarin-sensitive): VKORC1, VKORC1L1.
- Menaquinone => Menaquinol. Menaquinone + H+ + NADH <=> Menaquinol + NAD+ (R02964, EC 1.6.5.2). Catalysed by NAD(P)H dehydrogenase (quinone): NQO1.
- L-Tyrosine => 3-(4-Hydroxyphenyl)pyruvate. L-Tyrosine + 2-Oxoglutarate <=> 3-(4-Hydroxyphenyl)pyruvate + L-Glutamate (R00734, EC 2.6.1.5). Catalysed by tyrosine aminotransferase: TAT (126027393).
- 3-(4-Hydroxyphenyl)pyruvate => Homogentisate. 3-(4-Hydroxyphenyl)pyruvate + Oxygen <=> Homogentisate + CO2 (R02521, EC 1.13.11.27). Catalysed by 4-hydroxyphenylpyruvate dioxygenase: HPD (126000761).
- 2-Hexaprenyl-3-methyl-5-hydroxy-6-methoxy-1,4-benzoquinone => Ubiquinone. 2-Hexaprenyl-3-methyl-5-hydroxy-6-methoxy-1,4-benzoquinone + S-Adenosyl-L-methionine <=> Ubiquinone-6 + S-Adenosyl-L-homocysteine (R02175, EC 2.1.1.64). Catalysed by polyprenyldihydroxybenzoate methyltransferase / 3-demethylubiquinol 3-O-methyltransferase: COQ3.
- S-Adenosyl-L-methionine + 3-Demethylubiquinone-9 <=> S-Adenosyl-L-homocysteine + Ubiquinone-9 (R07235, EC 2.1.1.64). Catalysed by polyprenyldihydroxybenzoate methyltransferase / 3-demethylubiquinol 3-O-methyltransferase: COQ3.
- 2-Polyprenyl-6-methoxyphenol + Oxygen <=> 2-Polyprenyl-6-methoxy-1,4-benzoquinone + H2O (R08773, EC 1.14.13.-). Catalysed by 4-hydroxy-3-polyprenylbenzoate 5-hydroxylase / 2-methoxy-6-polyprenylphenol 4-hydroxylase: COQ6.
- 2-Polyprenyl-6-methoxy-1,4-benzoquinone + S-Adenosyl-L-methionine <=> 2-Polyprenyl-3-methyl-6-methoxy-1,4-benzoquinone + S-Adenosyl-L-homocysteine (R08774). Catalysed by 2-methoxy-6-polyprenyl-1,4-benzoquinol methylase: COQ5.

Compounds on the reference map, across all species:
L-Tyrosine; 4-Hydroxybenzoate; p-Coumaroyl-CoA; Chorismate; Geranyl diphosphate; Geranylgeranyl diphosphate; Ubiquinol; Ubiquinone; trans-Cinnamate; Homogentisate; 4-Coumarate; Menaquinone; Isochorismate; 3-(4-Hydroxyphenyl)pyruvate; Phylloquinone; alpha-Tocopherol; gamma-Tocopherol; 2-Succinylbenzoate; 4-Hydroxybenzoyl-CoA; 2-Succinylbenzoyl-CoA; Phylloquinol; 1,4-Dihydroxy-2-naphthoate; (R)-3-(4-Hydroxyphenyl)lactate; 4-(beta-D-Glucosyloxy)benzoate; all-trans-Nonaprenyl diphosphate; Phytyl diphosphate; 2-Polyprenylphenol; (1R,6R)-6-Hydroxy-2-succinylcyclohexa-2,4-diene-1-carboxylate; Menaquinol; all-trans-Polyprenyl diphosphate; 4-Hydroxy-3-polyprenylbenzoate; Vitamin K1 epoxide; Spirodilactone; Geranylhydroquinone; 2-Phytyl-1,4-naphthoquinone; delta-Tocopherol; beta-Tocopherol; alpha-Tocotrienol; beta-Tocotrienol; gamma-Tocotrienol; delta-Tocotrienol; 1,4-Dihydroxy-2-naphthoyl-CoA; 2-Methyl-6-phytylquinol; 2,3-Dimethyl-5-phytylquinol; 2-Succinyl-5-enolpyruvyl-6-hydroxy-3-cyclohexene-1-carboxylate; Plastoquinol-9; Futalosine; Dehypoxanthine futalosine; Cyclic dehypoxanthine futalosine; 1,4-Dihydroxy-6-naphthoate; Shikonin; 2-Polyprenyl-6-hydroxyphenol; 2-Polyprenyl-6-methoxyphenol; 3,4-Dihydroxy-5-polyprenylbenzoate; 3-Methoxy-4-hydroxy-5-polyprenylbenzoate; 2-Polyprenyl-3-methyl-6-methoxy-1,4-benzoquinone; 2-Polyprenyl-3-methyl-5-hydroxy-6-methoxy-1,4-benzoquinone; 2-Methyl-6-solanyl-1,4-benzoquinol; Geranyl-hydroxybenzoate; 3''-Hydroxy-geranylhydroquinone; Deoxyshikonin; Dihydroechinofuran; Dihydroshikonofuran; Demethylmenaquinol; 2-Methoxy-6-all-trans-polyprenyl-1,4-benzoquinol; 5-Methoxy-2-methyl-3-(all-trans-polyprenyl)benzene-1,4-diol; 2,3-Epoxymenaquinone; 6-Geranylgeranyl-2-methylbenzene-1,4-diol; 6-Geranylgeranyl-2,3-dimethylbenzene-1,4-diol; 3-[(1-Carboxyvinyl)oxy]benzoate; 6-Amino-6-deoxyfutalosine; Demethylphylloquinol; 3-Demethylubiquinol; 2-Carboxy-1,4-naphthoquinone

Modules complete in this genome:
- Ubiquinone biosynthesis, eukaryotes, 4-hydroxybenzoate + polyprenyl-PP => ubiquinone (M00128)

Related pathways:
- Oxidative phosphorylation; Phenylalanine, tyrosine and tryptophan biosynthesis; Terpenoid backbone biosynthesis; Complement and coagulation cascades
